Pathway: Integrated stress response (ISR) signaling pathway - Lepeophtheirus salmonis (salmon louse)
KEGG pathway lsm04156
Organism: Lepeophtheirus salmonis (salmon louse) (Eukaryotes > Animals > other Arthropods > Crustaceans)
Projected from a reference pathway through KEGG orthologs, so not all of it need apply to this organism.
Class: Cellular Processes > Cell growth and death

[Genes]
- Hsc70-3 (121129649): endoplasmic reticulum chaperone BiP [K09490; EC 5.6.1.10]
- 121132580: eukaryotic translation initiation factor 2-alpha kinase [K08860; EC 2.7.11.1]
- 121124593: eIF-2-alpha kinase GCN2 [K16196; EC 2.7.11.1]
- 121116374: gamma-aminobutyric acid receptor-associated protein [K08341]
- Hsp83 (121114075): heat shock protein 83 [K04079]
- Chchd2 (121121471): coiled-coil-helix-coiled-coil-helix domain-containing protein 2 [K22758]
- 121120829: metalloendopeptidase OMA1, mitochondrial isoform X1 [K23010; EC 3.4.24.-]
- Lon (121115751): lon protease homolog, mitochondrial [K08675; EC 3.4.21.53]
- 121117339: eukaryotic translation initiation factor 2-alpha kinase 1 isoform X1 [K16194; EC 2.7.11.1]
- eIF2alpha (121117347): eukaryotic translation initiation factor 2 subunit 1 [K03237]
- eIF2beta (121130134): eukaryotic translation initiation factor 2 subunit 2 [K03238]
- eIF2gamma (121125152): eukaryotic translation initiation factor 2 subunit 3 [K03242]
- eIF2Balpha (121119718): translation initiation factor eIF2B subunit alpha [K03239]
- eIF2Bbeta (121120331): translation initiation factor eIF2B subunit beta [K03754]
- eIF2Bgamma (121119581): translation initiation factor eIF2B subunit gamma [K03241]
- eIF2Bdelta (121125781): translation initiation factor eIF2B subunit delta [K03680]
- eIF2Bepsilon (121122642): LOW QUALITY PROTEIN: translation initiation factor eIF2B subunit epsilon [K03240]
- KYW82_mgt07 (67122597): tRNA-Met [K14230]
- 121116119: serine/threonine-protein phosphatase PP1-gamma catalytic subunit B [K06269; EC 3.1.3.16]
- 121123017: serine/threonine-protein phosphatase PP1-beta catalytic subunit isoform X1 [K06269; EC 3.1.3.16]
- 121118935: uncharacterized protein [K04374]
- Hsc70-5 (121125069): stress-70 protein, mitochondrial [K04043]
- Hsp60A (121118964): heat shock protein 60A [K04077; EC 5.6.1.7]
- mTor (121127434): LOW QUALITY PROTEIN: serine/threonine-protein kinase mTOR [K07203; EC 2.7.11.1]
- raptor (121117218): regulatory-associated protein of mTOR [K07204]
- Lst8 (121122400): target of rapamycin complex subunit lst8 [K08266]
- 121115318: putative glutathione-specific gamma-glutamylcyclotransferase 2 isoform X1 [K07232; EC 4.3.2.7]
- 121124534: glutathione-specific gamma-glutamylcyclotransferase 1 [K07232; EC 4.3.2.7]
